Methylglyoxal degradation in Phyllobacterium pellucidum

Class: Secondary metabolite metabolism. Proteins placed by automatic annotation (unreviewed entries).

Sub-pathway: (R)-lactate from methylglyoxal
Step 2 of 2: hydroxyacylglutathione hydrolase (EC 3.1.2.6). Genes: gloB (HQ945_13600, A0A849VQR4)
  an S-(2-hydroxyacyl)glutathione + H2O = a 2-hydroxy carboxylate + glutathione + H(+) [RHEA:21864]
